One carbon pool by folate - Bernardetia litoralis
KEGG pathway fli00670
Organism: Bernardetia litoralis (Prokaryotes > Bacteria > Bacteroidota > Bernardetia)
Projected from a reference pathway through KEGG orthologs, so not all of it need apply to this organism.
Class: Metabolism > Metabolism of cofactors and vitamins

[Methionine degradation (module M00035, complete in this genome)]
1) L-Methionine => S-Adenosyl-L-methionine. Orthophosphate + Diphosphate + S-Adenosyl-L-methionine <=> ATP + L-Methionine + H2O (R00177, EC 2.5.1.6). Catalysed by S-adenosylmethionine synthetase: Fleli_3863.
2) S-Adenosyl-L-methionine => S-Adenosyl-L-homocysteine. S-Adenosyl-L-methionine + DNA cytosine <=> S-Adenosyl-L-homocysteine + 5-Methylcytosine in DNA (R04858, EC 2.1.1.37). Catalysed by DNA (cytosine-5)-methyltransferase 1: Fleli_1080, Fleli_1542, Fleli_1820, Fleli_2209, Fleli_2225, Fleli_2330; DNA (cytosine-5)-methyltransferase 3: Fleli_2226.
3) S-Adenosyl-L-homocysteine => L-Homocysteine. S-Adenosyl-L-homocysteine + H2O <=> Adenosine + L-Homocysteine (R00192, EC 3.13.2.1). Catalysed by adenosylhomocysteinase: Fleli_1458.
4) L-Serine + L-Homocysteine => L-Cystathionine. L-Serine + L-Homocysteine <=> L-Cystathionine + H2O (R01290, EC 4.2.1.22). Catalysed by cystathionine beta-synthase: Fleli_2924.

[C1-unit interconversion, prokaryotes (module M00140, partly present)]
1) Tetrahydrofolate <=> 5,10-Methylenetetrahydrofolate. 5,10-Methylenetetrahydrofolate + Glycine + H2O <=> Tetrahydrofolate + L-Serine (R00945, EC 2.1.2.1). Catalysed by glycine hydroxymethyltransferase: Fleli_1473.
2) 5,10-Methylenetetrahydrofolate <=> 5,10-Methenyltetrahydrofolate. 5,10-Methylenetetrahydrofolate + NADP+ <=> 5,10-Methenyltetrahydrofolate + NADPH (R01220, EC 1.5.1.5). Catalysed by methylenetetrahydrofolate dehydrogenase (NADP+) / methenyltetrahydrofolate cyclohydrolase: Fleli_1732.
3) 5,10-Methenyltetrahydrofolate <=> 10-Formyltetrahydrofolate. 5,10-Methenyltetrahydrofolate + H2O <=> 10-Formyltetrahydrofolate + H+ (R01655, EC 3.5.4.9). Catalysed by methylenetetrahydrofolate dehydrogenase (NADP+) / methenyltetrahydrofolate cyclohydrolase: Fleli_1732.
4) 10-Formyltetrahydrofolate <=> Tetrahydrofolate. Reaction R00943. No gene is listed for this step.

[Further reactions]
- L-Cystathionine => L-Cysteine. L-Cystathionine + H2O <=> L-Cysteine + Ammonia + 2-Oxobutanoate (R01001, EC 4.4.1.1). Catalysed by cystathionine gamma-lyase / homocysteine desulfhydrase: Fleli_0126.
- 5-Methyltetrahydrofolate <=> Tetrahydrofolate. 5-Methyltetrahydrofolate + L-Homocysteine <=> Tetrahydrofolate + L-Methionine (R00946, EC 2.1.1.13). Catalysed by 5-methyltetrahydrofolate--homocysteine methyltransferase: Fleli_2323.
- Tetrahydrofolate <=> 5,10-Methylenetetrahydrofolate. [Protein]-S8-aminomethyldihydrolipoyllysine + Tetrahydrofolate <=> Dihydrolipoylprotein + 5,10-Methylenetetrahydrofolate + Ammonia (R04125, EC 2.1.2.10). Catalysed by glycine cleavage system T protein (aminomethyltransferase): Fleli_3525.
- 5,10-Methylenetetrahydrofolate <=> Dihydrofolate. dUMP + 5,10-Methylenetetrahydrofolate <=> Dihydrofolate + dTMP (R02101, EC 2.1.1.45). Catalysed by thymidylate synthase: Fleli_4000.
- Dihydrofolate <=> Tetrahydrofolate. Tetrahydrofolate + NAD+ <=> Dihydrofolate + NADH + H+ (R00936, EC 1.5.1.3). Catalysed by dihydrofolate reductase: Fleli_3421.
- Dihydrofolate <=> Tetrahydrofolate. Tetrahydrofolate + NADP+ <=> Dihydrofolate + NADPH + H+ (R00939, EC 1.5.1.3). Catalysed by dihydrofolate reductase: Fleli_3421.
- 5,10-Methylenetetrahydrofolate => 5-Methyltetrahydrofolate. 5-Methyltetrahydrofolate + NAD+ <=> 5,10-Methylenetetrahydrofolate + NADH + H+ (R07168, EC 1.5.1.54). Catalysed by methylenetetrahydrofolate reductase (NADH): Fleli_0888.
- 5,10-Methenyltetrahydrofolate => Folinic acid. Folinic acid <=> 5,10-Methenyltetrahydrofolate + H2O (R02300, EC 2.1.2.10). Catalysed by glycine cleavage system T protein (aminomethyltransferase): Fleli_3525.
- 5,10-Methenyltetrahydrofolate <=> 5-Formiminotetrahydrofolate. 5-Formiminotetrahydrofolate + H+ <=> 5,10-Methenyltetrahydrofolate + Ammonia (R02302, EC 4.3.1.4). Catalysed by glutamate formiminotransferase / formiminotetrahydrofolate cyclodeaminase: Fleli_2765.
- 5-Formiminotetrahydrofolate <=> Tetrahydrofolate. 5-Formiminotetrahydrofolate + L-Glutamate <=> Tetrahydrofolate + N-Formimino-L-glutamate (R02287, EC 2.1.2.5). Catalysed by glutamate formiminotransferase / formiminotetrahydrofolate cyclodeaminase: Fleli_2765.
- 5,10-Methenyltetrahydrofolate => Tetrahydrofolate. 5'-Phosphoribosylglycinamide + 5,10-Methenyltetrahydrofolate + H2O <=> 5'-Phosphoribosyl-N-formylglycinamide + Tetrahydrofolate (R04326, EC 2.1.2.2). Catalysed by phosphoribosylglycinamide formyltransferase 1: Fleli_0956.
- Folinic acid => Tetrahydrofolate. Folinic acid + L-Glutamate <=> Tetrahydrofolate + N-Formyl-L-glutamate (R03189, EC 2.1.2.5). Catalysed by glutamate formiminotransferase / formiminotetrahydrofolate cyclodeaminase: Fleli_2765.
- 10-Formyltetrahydrofolate <=> Tetrahydrofolate. 10-Formyltetrahydrofolate + 5'-Phosphoribosylglycinamide <=> Tetrahydrofolate + 5'-Phosphoribosyl-N-formylglycinamide (R04325, EC 2.1.2.2). Catalysed by phosphoribosylglycinamide formyltransferase 1: Fleli_0956.
- 10-Formyltetrahydrofolate <=> Tetrahydrofolate. 10-Formyltetrahydrofolate + 1-(5'-Phosphoribosyl)-5-amino-4-imidazolecarboxamide <=> Tetrahydrofolate + 1-(5'-Phosphoribosyl)-5-formamido-4-imidazolecarboxamide (R04560, EC 2.1.2.3). Catalysed by phosphoribosylaminoimidazolecarboxamide formyltransferase / IMP cyclohydrolase: Fleli_3434.
- Folate => Tetrahydrofolate. Tetrahydrofolate + 2 NAD+ <=> Folate + 2 NADH + 2 H+ (R00937, EC 1.5.1.3). Catalysed by dihydrofolate reductase: Fleli_3421.
- Folate => Tetrahydrofolate. Tetrahydrofolate + 2 NADP+ <=> Folate + 2 NADPH + 2 H+ (R00940, EC 1.5.1.3). Catalysed by dihydrofolate reductase: Fleli_3421.
- Folate <=> Dihydrofolate. Dihydrofolate + NAD+ <=> Folate + NADH + H+ (R02235, EC 1.5.1.3). Catalysed by dihydrofolate reductase: Fleli_3421.
- Folate <=> Dihydrofolate. Dihydrofolate + NADP+ <=> Folate + NADPH + H+ (R02236, EC 1.5.1.3). Catalysed by dihydrofolate reductase: Fleli_3421.

[Other genes on the map]
- Fleli_3480: glycine dehydrogenase, decarboxylating [K00281; EC 1.4.4.2]
- Fleli_1910: dihydrolipoamide dehydrogenase [K00382; EC 1.8.1.4]
- Fleli_3779: dihydrolipoamide dehydrogenase [K00382; EC 1.8.1.4]
- Fleli_0668: glycine cleavage system H protein [K02437]

[Modules complete in this genome]
- Tetrahydrofolate biosynthesis, GTP => THF (M00126)
- Methionine degradation (M00035)
- Glycine cleavage system (M00621)
